Organism: Petrotoga sibirica. Proteins placed by automatic annotation (unreviewed entries).

Sub-pathway: UDP from UMP (UMPK route)
Step 1 of 1: UMP kinase (EC 2.7.4.22). Genes: pyrH (C8D74_102114, A0A4R8F1U3)
  UMP + ATP = UDP + ADP [RHEA:24400]

Sub-pathway: CTP from UDP
Step 2 of 2: CTP synthase (glutamine hydrolyzing) (EC 6.3.4.2). Genes: C8D74_101188 (A0A4R8F2J3)
  UTP + L-glutamine + ATP + H2O = CTP + L-glutamate + ADP + phosphate + 2 H(+) [RHEA:26426]

Pathway: CTP biosynthesis via de novo pathway (pyrimidine metabolism) in Petrotoga sibirica.
